Phosphatidylethanolamine biosynthesis in Heliophilum fasciatum

Class: Phospholipid metabolism. Proteins placed by automatic annotation (unreviewed entries).

Sub-pathway: phosphatidylethanolamine from CDP-diacylglycerol
Step 2 of 2: phosphatidylserine decarboxylase (EC 4.1.1.65). Genes: psd (EDD73_10494, A0A4R2S729)
  a 1,2-diacyl-sn-glycero-3-phospho-L-serine + H(+) = a 1,2-diacyl-sn-glycero-3-phosphoethanolamine + CO2 [RHEA:20828]
